Organism: Saccharopolyspora terrae. Proteins placed by automatic annotation (unreviewed entries).

Sub-pathway: (S)-dihydroorotate from bicarbonate
Step 1 of 3: carbamoyl-phosphate synthase (glutamine-hydrolyzing) (EC 6.3.5.5); glutaminase (EC 3.5.1.2). Genes: carA (E1181_22185, A0A4R4VGA9)
  hydrogencarbonate + L-glutamine + 2 ATP + H2O = carbamoyl phosphate + L-glutamate + 2 ADP + phosphate + 2 H(+) [RHEA:18633]
  L-glutamine + H2O = L-glutamate + NH4(+) [RHEA:15889]
Step 1 of 3: carbamoyl-phosphate synthase (glutamine-hydrolyzing) (EC 6.3.5.5); carbamoyl-phosphate synthase (ammonia) (EC 6.3.4.16). Genes: carB (E1181_22180, A0A4V2YA79)
  hydrogencarbonate + L-glutamine + 2 ATP + H2O = carbamoyl phosphate + L-glutamate + 2 ADP + phosphate + 2 H(+) [RHEA:18633]
  hydrogencarbonate + NH4(+) + 2 ATP = carbamoyl phosphate + 2 ADP + phosphate + 2 H(+) [RHEA:18029]
Step 2 of 3: aspartate carbamoyltransferase (EC 2.1.3.2). Genes: pyrB (E1181_22200, A0A4R4VRB1)
  carbamoyl phosphate + L-aspartate = N-carbamoyl-L-aspartate + phosphate + H(+) [RHEA:20013]
Step 3 of 3: dihydroorotase (EC 3.5.2.3). Genes: pyrC (E1181_22195, A0A4R4VBD0)
  (S)-dihydroorotate + H2O = N-carbamoyl-L-aspartate + H(+) [RHEA:24296]

Sub-pathway: UMP from orotate
Step 1 of 2: orotate phosphoribosyltransferase (EC 2.4.2.10). Genes: pyrE (E1181_01345, A0A4R4VX91)
  orotidine 5'-phosphate + diphosphate = orotate + 5-phospho-alpha-D-ribose 1-diphosphate [RHEA:10380]
Step 2 of 2: orotidine-5'-phosphate decarboxylase (EC 4.1.1.23). Genes: pyrF (E1181_22175, A0A4R4VKK7)
  orotidine 5'-phosphate + H(+) = UMP + CO2 [RHEA:11596]

Not placed at a step:
Other members. Genes: E1181_28790 (A0A4R4VJ25)

Pathway: UMP biosynthesis via de novo pathway (pyrimidine metabolism) in Saccharopolyspora terrae.
